UMP biosynthesis via de novo pathway in Erythrobacter sanguineus

Class: Pyrimidine metabolism. Proteins placed by automatic annotation (unreviewed entries).

Sub-pathway: (S)-dihydroorotate from bicarbonate
Step 1 of 3: carbamoyl-phosphate synthase (glutamine-hydrolyzing) (EC 6.3.5.5); glutaminase (EC 3.5.1.2). Genes: carA (SAMN02745193_00283, A0A1M7RSJ4)
  hydrogencarbonate + L-glutamine + 2 ATP + H2O = carbamoyl phosphate + L-glutamate + 2 ADP + phosphate + 2 H(+) [RHEA:18633]
  L-glutamine + H2O = L-glutamate + NH4(+) [RHEA:15889]
Step 1 of 3: carbamoyl-phosphate synthase (glutamine-hydrolyzing) (EC 6.3.5.5); carbamoyl-phosphate synthase (ammonia) (EC 6.3.4.16). Genes: carB (SAMN02745193_00281, A0A1M7RSG3)
  hydrogencarbonate + L-glutamine + 2 ATP + H2O = carbamoyl phosphate + L-glutamate + 2 ADP + phosphate + 2 H(+) [RHEA:18633]
  hydrogencarbonate + NH4(+) + 2 ATP = carbamoyl phosphate + 2 ADP + phosphate + 2 H(+) [RHEA:18029]
Step 2 of 3: aspartate carbamoyltransferase (EC 2.1.3.2). Genes: pyrB (SAMN02745193_00597, A0A1M7RXM6)
  carbamoyl phosphate + L-aspartate = N-carbamoyl-L-aspartate + phosphate + H(+) [RHEA:20013]
Step 3 of 3: dihydroorotase (EC 3.5.2.3). Genes: pyrC (SAMN02745193_00211, A0A1M7RQL2)
  (S)-dihydroorotate + H2O = N-carbamoyl-L-aspartate + H(+) [RHEA:24296]

Sub-pathway: orotate from (S)-dihydroorotate (quinone route)
Step 1 of 1: dihydroorotate dehydrogenase (quinone) (EC 1.3.5.2). Genes: pyrD (SAMN02745193_02351, A0A1M7STU6)
  (S)-dihydroorotate + a quinone = orotate + a quinol [RHEA:30187]

Sub-pathway: UMP from orotate
Step 1 of 2: orotate phosphoribosyltransferase (EC 2.4.2.10). Genes: pyrE (SAMN02745193_00188, A0A1M7RR23)
  orotidine 5'-phosphate + diphosphate = orotate + 5-phospho-alpha-D-ribose 1-diphosphate [RHEA:10380]
Step 2 of 2: orotidine-5'-phosphate decarboxylase (EC 4.1.1.23). Genes: pyrF (SAMN02745193_01722, A0A1M7SHN8)
  orotidine 5'-phosphate + H(+) = UMP + CO2 [RHEA:11596]
